L-phenylalanine biosynthesis in Tateyamaria omphalii

Class: Amino-acid biosynthesis. Proteins placed by automatic annotation (unreviewed entries).

Sub-pathway: phenylpyruvate from prephenate
Step 1 of 1: prephenate dehydratase (EC 4.2.1.51). Genes: BWR18_14250 (A0A1P8N0P0)
  prephenate + H(+) = 3-phenylpyruvate + CO2 + H2O [RHEA:21648]
